Wnt signaling pathway - Mus caroli (Ryukyu mouse)
KEGG pathway mcal04310
Organism: Mus caroli (Ryukyu mouse) (Eukaryotes > Animals > Mammals > Rodents)
Derived from the reference map by orthology, which does not show that the pathway is active here.
Class: Environmental Information Processing > Signal transduction

Wnt proteins are secreted morphogens that are required for basic developmental processes, such as cell-fate specification, progenitor-cell proliferation and the control of asymmetric cell division, in many different species and organs. There are at least three different Wnt pathways: the canonical pathway, the planar cell polarity (PCP) pathway and the Wnt/Ca2+ pathway. In the canonical Wnt pathway, the major effect of Wnt ligand binding to its receptor is the stabilization of cytoplasmic beta-catenin through inhibition of the bea-catenin degradation complex. Beta-catenin is then free to enter the nucleus and activate Wnt-regulated genes through its interaction with TCF (T-cell factor) family transcription factors and concomitant recruitment of coactivators. Planar cell polarity (PCP) signaling leads to the activation of the small GTPases RHOA (RAS homologue gene-family member A) and RAC1, which activate the stress kinase JNK (Jun N-terminal kinase) and ROCK (RHO-associated coiled-coil-containing protein kinase 1) and leads to remodelling of the cytoskeleton and changes in cell adhesion and motility. WNT-Ca2+ signalling is mediated through G proteins and phospholipases and leads to transient increases in cytoplasmic free calcium that subsequently activate the kinase PKC (protein kinase C) and CAMKII (calcium calmodulin mediated kinase II) and the phosphatase calcineurin.

Interactions and regulation (reference wiring, genes placed by orthology):
- Key: -> activation, -| inhibition, => induced expression, =| repressed expression, --- binding, -+- dissociation, ..> indirect effect, -/- lost interaction, ... state change.
- Rspo1 group (Rspo1, Rspo2, Rspo3, Rspo4) is linked to Lgr4/Lgr5/Lgr6 (relation type not given)
- Rspo1 group -| Rnf43; Znrf3
- Znrf3 -| Fzd2 group (Fzd2, Fzd3, Fzd4, Fzd8, Fzd5, Fzd6, Fzd1, Fzd7, Fzd10, Fzd9)
- Fzd2 group ..> Dvl1/Dvl2/Dvl3
- Dvl1/Dvl2/Dvl3 -| Gsk3b
- Dvl1/Dvl2/Dvl3 --- Csnk2a1/Csnk2a2/Csnk2b
- Gsk3b --- Frat1/Frat2/110299413 [FRAT1]
- Gsk3b -| Ctnnb1 (phosphorylation)
- Frat1/Frat2/110299413 [FRAT1] --- Dvl1/Dvl2/Dvl3
- Ctnnb1 -> Tcf7 group (Tcf7, Tcf7l1, Tcf7l2, Lef1)
- Tcf7 group => Myc; Jun; Fosl1; Ccnd1/Ccnd2/Ccnd3; Ppard; Mmp7
- Rnf43 -| Fzd2 group
- Porcn -> Wnt2b group (Wnt2b, Wnt2, Wnt3, Wnt3a, Wnt4, Wnt5b, Wnt5a, Wnt6, Wnt7a, Wnt7b, Wnt8a, Wnt8b, Wnt9b, Wnt9a, Wnt10a, Wnt10b, Wnt11, Wnt16, Wnt1)
- Wnt2b group -> Fzd2 group; Lrp5/Lrp6
- Lrp5/Lrp6 --- Fzd2 group
- Cer1 -| Wnt2b group
- Notum -| Wnt2b group
- Serpinf1 -| Lrp5/Lrp6
- Sfrp1 group (Sfrp1, Sfrp2, Frzb, Sfrp4, Sfrp5) -| Wnt2b group; Fzd2 group
- Cxxc4 -| Dvl1/Dvl2/Dvl3
- Prkacb/Prkaca --- Psen1
- Prkacb/Prkaca -| Gsk3b
- Prkacb/Prkaca phosphorylates Ctnnb1
- Psen1 -> Ctnnb1
- Csnk1a1 --- Axin1/Axin2; Ctnnb1
- Axin1/Axin2 --- Csnk1e; Dvl1/Dvl2/Dvl3; Gsk3b; Apc/Apc2; Ctnnb1
- Apc/Apc2 --- Ctnnb1; Dvl1/Dvl2/Dvl3
- Lzts2 -| Ctnnb1
- Map3k7 phosphorylates Nlk
- Nlk -| Tcf7 group (phosphorylation)
- Chd8 -| Ctnnb1
- Ruvbl1 --- Tcf7 group; Ctnnb1
- Smad4 -> Tcf7 group
- Ep300/Crebbp --- Tcf7 group
- Wif1 -| Wnt2b group
- Dkk1/Dkk2/Dkk4 -| Lrp5/Lrp6
- Sost -| Lrp5/Lrp6
- Bambi -> Lrp5/Lrp6; Fzd2 group (binding/association)
- Bambi -> Dvl1/Dvl2/Dvl3
- Apcdd1 -| Wnt2b group; Lrp5/Lrp6
- Nkd1/Nkd2 -> Dvl1/Dvl2/Dvl3
- Nkd1/Nkd2 -| Dvl1/Dvl2/Dvl3
- Dvl1/Dvl2/Dvl3 ..> Rac1/Rac2/Rac3
- Dvl1/Dvl2/Dvl3 --- Vangl1/Vangl2; Prickle3 group (Prickle3, Prickle2, Prickle1, Prickle4)
- Prickle3 group --- Vangl1/Vangl2
- Rac1/Rac2/Rac3 -> Mapk10/Mapk9/Mapk8
- Senp2/110292487 [SENP2]/110302763 [SENP2] -| Dvl1/Dvl2/Dvl3
- Tp53 ..> Siah1/110286912 [SIAH1]
- Siah1/110286912 [SIAH1] --- Cacybp; Ctnnb1
- Cacybp --- Skp1
- Skp1 --- Tbl1xr1/110286635 [TBL1]
- Tbl1xr1/110286635 [TBL1] --- Apc/Apc2
- Tbl1xr1/110286635 [TBL1] ubiquitinates Ctnnb1
- Apc/Apc2 --- Skp1
- Btrc/Fbxw11 ubiquitinates Ctnnb1
- Btrc/Fbxw11 --- Skp1
- Skp1 --- Cul1
- Cul1 --- Rbx1
- Ctnnbip1 -| Ctnnb1
- Mcc -| Ccar2
- Ccar2 -| Sirt1
- Sirt1 -| Ctnnb1
- Sox17 -| Tcf7 group
- Ctbp1/Ctbp2 -| Tcf7 group
- Tle4 group (Tle4, Tle1, Tle3, Tle6, Tle2, Tle7) -| Tcf7 group
- Ctnnd2 -| Tcf7 group
- Rhoa/110292411 [RHOA] ..> Mapk10/Mapk9/Mapk8
- Rhoa/110292411 [RHOA] -+- Daam1/Daam2
- Rhoa/110292411 [RHOA] -> Rock2
- Daam1/Daam2 --- Dvl1/Dvl2/Dvl3
- Wnt11 -> Fzd2 group
- Fzd2 group --- Gpc4; Ror1/Ror2; Ryk
- Invs --- Dvl1/Dvl2/Dvl3
- Wnt5b/Wnt5a -> Fzd2 group
- Fzd2 group ..> Plcb3 group (Plcb3, Plcb2, Plcb4, Plcb1)
- Plcb3 group is linked to Camk2a group (Camk2a, Camk2d, Camk2b, Camk2g), Ppp3ca group (Ppp3ca, Ppp3cb, Ppp3cc, Ppp3r2, Ppp3r1) and Prkca/Prkcb/Prkcg via Calcium cation
- Ppp3ca group dephosphorylates Nfatc1 group (Nfatc1, Nfatc2, Nfatc3, Nfatc4)

Genes:
- Porcn (110286489): O-palmitoleoyl transferase [K00181; EC 2.3.1.250]
- Wnt2b (110291476): protein Wnt-2b [K00182]
- Wnt2 (110296313): protein Wnt-2 [K00182]
- Wnt3 (110304911): proto-oncogene Wnt-3 [K00312]
- Wnt3a (110305853): protein Wnt-3a [K00312]
- Wnt4 (110293218): protein Wnt-4 isoform X1 [K00408]
- Wnt5b (110295760): protein Wnt-5b [K00444]
- Wnt5a (110309360): protein Wnt-5a isoform X1 [K00444]
- Wnt6 (110299810): protein Wnt-6 [K00445]
- Wnt7a (110296669): protein Wnt-7a isoform X1 [K00572]
- Wnt7b (110310689): protein Wnt-7b isoform X1 [K00572]
- Wnt8a (110285093): protein Wnt-8a [K00714]
- Wnt8b (110285759): protein Wnt-8b [K00714]
- Wnt9b (110305968): protein Wnt-9b [K01064]
- Wnt9a (110306039): protein Wnt-9a [K01064]
- Wnt10a (110300434): protein Wnt-10a [K01357]
- Wnt10b (110310912): protein Wnt-10b isoform X1 [K01357]
- Wnt11 (110298907): protein Wnt-11 isoform X1 [K01384]
- Mmp7 (110302310): matrilysin isoform X1 [K01397; EC 3.4.24.23]
- Wnt16 (110296883): protein Wnt-16 [K01558]
- Cer1 (110293732): cerberus 1 [K01645]
- Wif1 (110303115): WNT inhibitory factor 1 [K01691]
- Apc (110284455): adenomatous polyposis coli protein isoform X4 [K02085]
- Apc2 (110303367): adenomatous polyposis coli protein 2 isoform X2 [K02085]
- Ctnnb1 (110301052): catenin beta-1 [K02105]
- Axin1 (110284040): axin-1 isoform X1 [K02157]
- Dkk1 (110286097): dickkopf 1/2/4 [K02165]
- Dkk2 (110291676): dickkopf 1/2/4 [K02165]
- Dkk4 (110300713): dickkopf 1/2/4 [K02165]
- Sfrp1 (110300169): secreted frizzled-related protein 1 [K02166]
- Sfrp2 (110291544): secreted frizzled-related protein 2 [K02176]
- Sfrp4 (110308260): secreted frizzled-related protein 4 [K02185]
- Sfrp5 (110285935): secreted frizzled-related protein 5 [K02222]
- Fzd2 (110305336): frizzled-2 [K02235]
- Fzd3 (110309352): frizzled-3 [K02329]
- Dvl1 (110292264): segment polarity protein dishevelled homolog DVL-1 isoform X1 [K02353]
- Dvl2 (110304161): segment polarity protein dishevelled homolog DVL-2 [K02353]
- Dvl3 (110311604): segment polarity protein dishevelled homolog DVL-3 [K02353]
- Fzd4 (110298417): frizzled-4 [K02354]
- Fzd8 (110284745): frizzled-8 [K02375]
- Fzd5 (110294401): frizzled-5 [K02375]
- Fzd6 (110310580): frizzled-6 [K02376]
- Fzd1 (110294363): frizzled-1 [K02432]
- Fzd7 (110301431): frizzled-7 [K02432]
- Tcf7 (110304948): transcription factor 7 isoform X2 [K02620]
- Prkca (110304357): protein kinase C alpha type [K02677; EC 2.7.11.13]
- Fzd10 (110295197): frizzled-10 [K02842]
- Fzd9 (110295350): frizzled-9 [K02842]
- Lrp5 (110286073): low-density lipoprotein receptor-related protein 5 [K03068]
- Lrp6 (110297114): low-density lipoprotein receptor-related protein 6 [K03068]
- Frat1 (110285589): proto-oncogene FRAT1 [K03069]
- 110299413: proto-oncogene FRAT1-like [K03069]
- Gsk3b (110311365): glycogen synthase kinase-3 beta isoform X2 [K03083; EC 2.7.11.26]
- Skp1 (110305852): S-phase kinase-associated protein 1 [K03094]
- Frat2 (110285818): GSK-3-binding protein FRAT2 [K03096]
- Csnk2a1 (110290051): casein kinase II subunit alpha [K03097; EC 2.7.11.1]
- Csnk2a2 (110299969): casein kinase II subunit alpha' [K03097; EC 2.7.11.1]
- Csnk2b (110284378): casein kinase II subunit beta isoform X1 [K03115]
- Wnt1 (110310964): proto-oncogene Wnt-1 [K03209]
- Nkd1 (110300047): protein naked cuticle homolog 1 [K03213]
- Nkd2 (110308227): protein naked cuticle homolog 2 isoform X1 [K03213]
- Cxxc4 (110291611): CXXC-type zinc finger protein 4 [K03344]
- 110292487: LOW QUALITY PROTEIN: sentrin-specific protease 2-like [K03345; EC 3.4.22.68]
- 110302763: LOW QUALITY PROTEIN: sentrin-specific protease 2-like [K03345; EC 3.4.22.68]
- Senp2 (110311511): sentrin-specific protease 2 isoform X1 [K03345; EC 3.4.22.68]
- Cul1 (110296040): cullin-1 [K03347]
- Btrc (110285422): F-box/WD repeat-containing protein 1A isoform X8 [K03362]
- Fbxw11 (110304634): F-box/WD repeat-containing protein 11 isoform X5 [K03362]
- Rbx1 (110310464): E3 ubiquitin-protein ligase RBX1 [K03868; EC 2.3.2.32]
- Lgr5 (110302755): leucine-rich repeat-containing G protein-coupled receptor 5 [K04308]
- Lgr4 (110288929): leucine-rich repeat-containing G protein-coupled receptor 4 [K04309]
- Prkacb (110290795): cAMP-dependent protein kinase catalytic subunit beta isoform X2 [K04345; EC 2.7.11.11]
- Prkaca (110300173): cAMP-dependent protein kinase catalytic subunit alpha isoform X1 [K04345; EC 2.7.11.11]
- Ppp3ca (110290686): serine/threonine-protein phosphatase 2B catalytic subunit alpha isoform isoform X2 [K04348; EC 3.1.3.16]
- Ppp3cb (110309045): serine/threonine-protein phosphatase 2B catalytic subunit beta isoform isoform X1 [K04348; EC 3.1.3.16]
- Ppp3cc (110309273): serine/threonine-protein phosphatase 2B catalytic subunit gamma isoform isoform X1 [K04348; EC 3.1.3.16]
- Myc (110310583): myc proto-oncogene protein [K04377]
- Axin2 (110304669): axin-2 [K04385]
- Rac1 (110293965): ras-related C3 botulinum toxin substrate 1 [K04392]
- Map3k7 (110292293): mitogen-activated protein kinase kinase kinase 7 isoform X1 [K04427; EC 2.7.11.25]
- Mapk10 (110294148): mitogen-activated protein kinase 10 isoform X1 [K04440; EC 2.7.11.24]
- Mapk9 (110304169): mitogen-activated protein kinase 9 isoform X1 [K04440; EC 2.7.11.24]
- Mapk8 (110308920): mitogen-activated protein kinase 8 isoform X1 [K04440; EC 2.7.11.24]
- Nfatc1 (110284760): nuclear factor of activated T-cells, cytoplasmic 1 isoform X2 [K04446]
- Jun (110292423): transcription factor AP-1 [K04448]
- Tp53 (110305297): cellular tumor antigen p53 isoform X1 [K04451]
- Nlk (110305742): serine/threonine-protein kinase NLK [K04468; EC 2.7.11.24]
- Tcf7l1 (110296038): transcription factor 7-like 1 isoform X2 [K04490]
- Tcf7l2 (110285273): transcription factor 7-like 2 isoform X5 [K04491]
- Lef1 (110290892): lymphoid enhancer-binding factor 1 isoform X1 [K04492]
- Ctnnbip1 (110292890): beta-catenin-interacting protein 1 (inhibitor of beta-catenin and Tcf-4) [K04493]
- Chd8 (110308942): chromodomain-helicase-DNA-binding protein 8 isoform X3 [K04494; EC 5.6.2.-]
- Sox17 (110298154): transcription factor SOX-17 isoform X2 [K04495]
- Ctbp1 (110294347): C-terminal-binding protein 1 isoform X1 [K04496; EC 1.1.1.428]
- Ctbp2 (110299436): C-terminal-binding protein 2 isoform X4 [K04496; EC 1.1.1.428]
- Tle4 (110285992): transducin-like enhancer protein 4 isoform X1 [K04497]
- Tle1 (110293557): transducin-like enhancer protein 1 isoform X1 [K04497]
- Tle3 (110302536): transducin-like enhancer protein 3 isoform X1 [K04497]
- Tle6 (110303200): transducin-like enhancer protein 6 isoform X1 [K04497]
- Tle2 (110303334): transducin-like enhancer protein 2 isoform X1 [K04497]
- Tle7 (115031739): transducin-like enhancer protein 7 [K04497]
- Ep300 (110310313): LOW QUALITY PROTEIN: histone acetyltransferase p300 [K04498; EC 2.3.1.48]
- Crebbp (110311224): CREB-binding protein isoform X1 [K04498; EC 2.3.1.48]
- Ruvbl1 (110295701): ruvB-like 1 [K04499; EC 5.6.2.4]
- Smad4 (110284933): mothers against decapentaplegic homolog 4 isoform X1 [K04501]
- Fosl1 (110285830): fos-related antigen 1 isoform X1 [K04502]
- Ccnd1 (110298189): G1/S-specific cyclin-D1 isoform X1 [K04503]
- Ppard (110312544): peroxisome proliferator-activated receptor delta [K04504]
- Psen1 (110306943): presenilin-1 [K04505; EC 3.4.23.-]
- 110286912: E3 ubiquitin-protein ligase SIAH1B [K04506; EC 2.3.2.27]
- Siah1 (110299927): E3 ubiquitin-protein ligase SIAH1 isoform X1 [K04506; EC 2.3.2.27]
- Cacybp (110294035): calcyclin binding protein [K04507]
- 110286635: F-box-like/WD repeat-containing protein TBL1X [K04508]
- Tbl1xr1 (110290826): F-box-like/WD repeat-containing protein TBL1XR1 [K04508]
- Vangl1 (110291193): vang-like [K04510]
- Vangl2 (110301206): vang-like [K04510]
- Prickle3 (110286691): prickle [K04511]
- Prickle2 (110296249): prickle [K04511]
- Prickle1 (110310398): prickle [K04511]
- Prickle4 (110312655): prickle [K04511]
- Daam1 (110307494): disheveled-associated activator of morphogenesis 1 isoform X2 [K04512]
- Daam2 (110312648): disheveled-associated activator of morphogenesis 2 isoform X1 [K04512]
- 110292411: transforming protein RhoA [K04513]
- Rhoa (110302438): transforming protein RhoA [K04513]
- Camk2a (110284502): calcium/calmodulin-dependent protein kinase type II subunit alpha isoform X1 [K04515; EC 2.7.11.17]
- Camk2d (110290827): calcium/calmodulin-dependent protein kinase type II subunit delta isoform X3 [K04515; EC 2.7.11.17]
- Camk2b (110305925): calcium/calmodulin-dependent protein kinase type II subunit beta isoform X5 [K04515; EC 2.7.11.17]
- Camk2g (110309790): calcium/calmodulin-dependent protein kinase type II subunit gamma isoform X5 [K04515; EC 2.7.11.17]
- Celsr1 (110310488): cadherin EGF LAG seven-pass G-type receptor 1 isoform X3 [K04600]
- Celsr2 (110290891): cadherin EGF LAG seven-pass G-type receptor 2 isoform X1 [K04601]
- Celsr3 (110301292): cadherin EGF LAG seven-pass G-type receptor 3 isoform X1 [K04602]
- Ror1 (110292886): inactive tyrosine-protein kinase transmembrane receptor ROR1 isoform X1 [K05122; EC 2.7.10.1]
- Ror2 (110308171): tyrosine-protein kinase transmembrane receptor ROR2 [K05123; EC 2.7.10.1]
- Ryk (110301262): tyrosine-protein kinase RYK isoform X1 [K05128; EC 2.7.10.1]
- Plcb3 (110285320): 1-phosphatidylinositol 4,5-bisphosphate phosphodiesterase beta-3 isoform X1 [K05858; EC 3.1.4.11]
- Plcb2 (110286326): 1-phosphatidylinositol 4,5-bisphosphate phosphodiesterase beta-2 [K05858; EC 3.1.4.11]
- Plcb4 (110290514): 1-phosphatidylinositol 4,5-bisphosphate phosphodiesterase beta-4 isoform X1 [K05858; EC 3.1.4.11]
- Plcb1 (110308867): 1-phosphatidylinositol 4,5-bisphosphate phosphodiesterase beta-1 isoform X2 [K05858; EC 3.1.4.11]
- Ppp3r2 (110293037): calcineurin subunit B type 2 [K06268]
- Ppp3r1 (110304839): calcineurin subunit B type 1 [K06268]
- Rac2 (110310226): ras-related C3 botulinum toxin substrate 2 [K07860]
- Rac3 (110305163): ras-related C3 botulinum toxin substrate 3 isoform X1 [K07861]
- Gpc4 (110287185): glypican 4 [K08110]
- Lgr6 (110293001): leucine-rich repeat-containing G protein-coupled receptor 6 [K08399]
- Csnk1a1 (110284498): casein kinase I isoform X1 [K08957; EC 2.7.11.1]
- Csnk1e (110310208): casein kinase I isoform X1 [K08960; EC 2.7.11.1]
- Ccnd2 (110296334): G1/S-specific cyclin-D2 [K10151]
- Ccnd3 (110312516): G1/S-specific cyclin-D3 [K10152]
- Bambi (110284471): BMP and activin membrane-bound inhibitor [K10162]
- Sirt1 (110303892): NAD-dependent protein deacetylase sirtuin-1 isoform X1 [K11411; EC 2.3.1.286]
- Rnf43 (110304427): E3 ubiquitin-protein ligase RNF43 isoform X1 [K15694; EC 2.3.2.27]
- Znrf3 (110305349): E3 ubiquitin-protein ligase ZNRF3 isoform X1 [K16273; EC 2.3.2.27]
- Sost (110305524): sclerostin [K16834]
- Nfatc2 (110308382): nuclear factor of activated T-cells, cytoplasmic 2 isoform X1 [K17332]
- Nfatc3 (110299723): nuclear factor of activated T-cells, cytoplasmic 3 isoform X1 [K17333]
- Nfatc4 (110309052): nuclear factor of activated T-cells, cytoplasmic 4 isoform X1 [K17334]
- Rock2 (110306686): rho-associated protein kinase 2 isoform X2 [K17388; EC 2.7.11.39]
- Rspo1 (110293523): R-spondin 1 [K19471]
- Serpinf1 (110304392): pigment epithelium-derived factor [K19614]
- Invs (110292241): inversin [K19626]
- Prkcb (110297826): protein kinase C beta type isoform X1 [K19662; EC 2.7.11.13]
- Prkcg (110297763): protein kinase C gamma type [K19663; EC 2.7.11.13]
- Notum (110305739): O-palmitoleoyl-L-serine hydrolase [K19882; EC 3.1.1.98]
- Ankrd6 (110293132): ankyrin repeat domain-containing protein 6 isoform X1 [K21435]
- Ccn4 (110310316): WNT1-inducible-signaling pathway protein 1 [K22471]
- Rspo2 (110310898): R-spondin 2 [K23097]
- Rspo3 (110303622): R-spondin 3 [K23098]
- Rspo4 (110289832): R-spondin 4 [K23099]
- Cby1 (110310747): protein chibby 1 [K23402]
- Ctnnd2 (110310151): catenin delta-2 [K23491]
- Smad3 (110301346): mothers against decapentaplegic homolog 3 [K23605]
- Frzb (110288050): secreted frizzled-related protein 3 [K25481]
- Ccdc88c (110306720): protein Daple [K25811]
- Apcdd1 (110284505): protein APCDD1 [K25812]
- Ccar2 (110308868): cell cycle and apoptosis regulator protein 2 isoform X1 [K25816]
- Lzts2 (110285487): leucine zipper putative tumor suppressor 2 [K26471]
- Mcc (110284496): colorectal mutant cancer protein [K26734]
